Lipoprotein biosynthesis (diacylglyceryl transfer) in Streptomyces apricus

Class: Protein modification. Proteins placed by automatic annotation (unreviewed entries).

Member: phosphatidylglycerol--prolipoprotein diacylglyceryl transferase (EC 2.5.1.145). Genes: lgt (FGF04_22760, A0A5B0AQY3)
  L-cysteinyl-[prolipoprotein] + a 1,2-diacyl-sn-glycero-3-phospho-(1'-sn-glycerol) = an S-1,2-diacyl-sn-glyceryl-L-cysteinyl-[prolipoprotein] + sn-glycerol 1-phosphate + H(+) [RHEA:56712]
